UDP-N-acetyl-alpha-D-glucosamine biosynthesis in Aeribacillus pallidus

Class: Nucleotide-sugar biosynthesis. Proteins placed by automatic annotation (unreviewed entries).

Sub-pathway: UDP-N-acetyl-alpha-D-glucosamine from N-acetyl-alpha-D-glucosamine 1-phosphate
Step 1 of 1: UDP-N-acetylglucosamine diphosphorylase (EC 2.7.7.23); glucosamine-1-phosphate N-acetyltransferase (EC 2.3.1.157). Genes: glmU (AZI98_07085, A0A165Y618)
  N-acetyl-alpha-D-glucosamine 1-phosphate + UTP + H(+) = UDP-N-acetyl-alpha-D-glucosamine + diphosphate [RHEA:13509]
  alpha-D-glucosamine 1-phosphate + acetyl-CoA = N-acetyl-alpha-D-glucosamine 1-phosphate + CoA + H(+) [RHEA:13725]
